Organism: Daucus carota
Source: MapMan bin assignment (PLAZA 5.0)

Genes assigned to this bin (1):
- DCAR_017348

MapMan bin: Carbohydrate metabolism > nucleotide sugar biosynthesis > GDP-L-fucose biosynthesis > de novo biosynthesis > GDP-D-mannose 4,6-dehydratase (MUR1)
Identifier: 3.13.2.1.1
Parent bin: Carbohydrate metabolism > nucleotide sugar biosynthesis > GDP-L-fucose biosynthesis > de novo biosynthesis
